Cell cycle organisation > cell cycle control > cyclin-dependent regulation
Glycine max, MapMan bin assignment (PLAZA 5.0)

Identifier: 13.1.1
Parent bin: Cell cycle organisation > cell cycle control
Child terms with annotated genes: Cell cycle organisation > cell cycle control > cyclin-dependent regulation > cyclin activities (93); Cell cycle organisation > cell cycle control > cyclin-dependent regulation > cyclin-dependent protein kinase complex (31); Cell cycle organisation > cell cycle control > cyclin-dependent regulation > cyclin-dependent protein kinase inhibitor activities (40)

Cell cycle organisation > cell cycle control > cyclin-dependent regulation > cyclin activities (93):
LOC100783875, LOC100785030, LOC100783282, LOC100807750, LOC100779889, LOC100527137, LOC100798068, LOC100806451, LOC100820404, LOC100802683, LOC100812468, LOC100815690, LOC100808850, LOC100305689, LOC100789224, LOC100778578, LOC100793657, LOC100777132, CYCA1;1, LOC100782957, LOC100798140, LOC100803349, LOC547736, LOC100780266, LOC100807175,
LOC100803873, LOC100775224, CYCB1;3, LOC100800023, LOC100820383, Glyma.16G081700, LOC100812660, LOC100791691, LOC100780279, LOC100804102, LOC100792867, LOC547739, CYCA2;1, LOC100808000, CYCB1;2, LOC547740, LOC100798728, LOC100794854, LOC100799985, LOC100800367, LOC100797811, LOC100781193, LOC100800570, LOC100786875, LOC100810215,
LOC100808446, LOC100811659, LOC100782569, LOC100816019, LOC100798216, LOC100780369, Glyma.06G044000, LOC100784345, LOC100809304, LOC100805701, LOC100795892, LOC100789565, LOC100799763, LOC100804706, LOC100792420, LOC100805075, LOC100776007, LOC100812029, LOC100818190, LOC100802312, LOC100799323, LOC100791516, LOC100805926, Glyma.03G123600, LOC100798996,
LOC100776207, LOC100791103, LOC100776423, LOC100775375, LOC100787417, LOC100794010, LOC100789757, LOC100779104, LOC100801274, LOC100811122, LOC100305525, LOC100776178, LOC100819848, LOC100783668, LOC100793436, LOC100801988, LOC100527160, LOC100799951

Cell cycle organisation > cell cycle control > cyclin-dependent regulation > cyclin-dependent protein kinase complex (31):
- LOC100813433 (cyclin-dependent kinase E-1)
- LOC548056 (CDK-activating kinase)
- Glyma.07G100200
- LOC100814438 (cyclin-dependent kinase G-2)
- LOC100780359 (cell division control protein 2 homolog)
- LOC100795755 (cell division control protein 2 homolog)
- LOC100789531 (cyclin-dependent kinases regulatory subunit 1)
- LOC100814263 (cyclin-dependent kinase D-3)
- LOC100793729 (cyclin-dependent kinase G-2)
- LOC100127418 (p34cdc2 protein kinase)
- LOC100786357 (cyclin-dependent kinase D-3)
- LOC100795734 (cell division control protein 2 homolog D)
- LOC547737 (cyclin-dependent kinases regulatory subunit)
- LOC100807993 (cyclin-dependent kinase E-1)
- LOC100782865 (p34cdc2 protein kinase)
- LOC100776564 (cyclin-dependent kinase F-1)
- LOC547738 (cyclin-dependent kinases CDKB)
- LOC100812800 (cyclin-dependent kinase G-2)
- LOC100788840 (cyclin-dependent kinase G-2)
- LOC100780860 (cyclin-dependent kinase C-2)
- LOC100795971 (cyclin-dependent kinase C-2)
- LOC100786340 (cyclin-dependent kinases regulatory subunit 1)
- LOC100808571 (cyclin-dependent kinase G-2)
- Glyma.08G050900
- LOC100802698 (cyclin-dependent kinase F-1)
- LOC100793565 (cyclin-dependent kinase C-2)
- LOC100794990 (cyclin-dependent kinase E-1)
- LOC100801952 (cyclin-dependent kinase F-1)
- LOC100805119 (cell division control protein 2 homolog C)
- LOC100792524 (cyclin-dependent kinase G-2)
- LOC100799839 (cyclin-dependent kinase B2-2)

Cell cycle organisation > cell cycle control > cyclin-dependent regulation > cyclin-dependent protein kinase inhibitor activities (40):
Glyma.02G182300, Glyma.02G248800, Glyma.03G138300, Glyma.07G133800, Glyma.11G191500, Glyma.12G082800, Glyma.13G102100, Glyma.13G335500, Glyma.14G067700, Glyma.15G038800, Glyma.15G168400, Glyma.17G057000, Glyma.18G177800, Glyma.18G183451, Glyma.19G141300, LOC100306496, LOC100527492, LOC100781000, LOC100782146, LOC100782379, LOC100785545, LOC100785771, LOC100787501, LOC100790537, LOC100793468,
LOC100799997, LOC100801316, LOC100802380, LOC100803779, LOC100804534, LOC100806243, LOC100817219, LOC100820224, LOC102663550, LOC102664626, LOC102665011, LOC547743, LOC547744, LOC547962, LOC548057
